Photosynthesis > photophosphorylation > chlororespiration > NADH dehydrogenase-like (NDH) complex > assembly and maintenance > assembly factor (PQL3)
Saccharum spontaneum, MapMan bin assignment (PLAZA 5.0)

Identifier: 1.1.8.1.6.11
Parent bin: Photosynthesis > photophosphorylation > chlororespiration > NADH dehydrogenase-like (NDH) complex > assembly and maintenance

Genes assigned to this bin (3):
- Sspon.05G0006980-2C
- Sspon.05G0006980-1A
- Sspon.05G0006980-3D
